EMBL GEMs Paenibacillus sanguinis 2301083 DSM 16941: genome-scale metabolic model of Paenibacillus sanguinis 2301083 DSM 16941
Built automatically with CarveMe from the RefSeq genome (Machado et al. 2018, PMID 30192979).

The model has 1556 reactions, 1125 metabolites and 828 genes. Metabolites by compartment: cytosol 776, extracellular space 193, periplasm 156.
The model file names no subsystems; reactions are grouped by the subsystem or pathway that their identifiers have in BiGG, VMH, KEGG or MetaCyc, so a group may be only a fragment of its pathway.

Subsystems (reactions, genes):
- Exchange and demand reactions: 194, 0
- Cell Envelope Biosynthesis: 103, 45
- Transport, Inner Membrane: 100, 59
- Cofactor and Prosthetic Group Biosynthesis: 99, 99
- Alternate Carbon Metabolism: 97, 91
- Transport: 96, 124
- Nucleotide Salvage Pathway: 93, 49
- Glycerophospholipid metabolism: 83, 13
- Transport, Outer Membrane Porin: 75, 2
- Membrane Lipid Metabolism: 46, 17
- Inorganic Ion Transport and Metabolism: 29, 20
- Transport, extracellular: 28, 18
- Arginine and proline metabolism: 27, 22
- Glycolysis / Gluconeogenesis: 23, 28
- Purine and Pyrimidine Biosynthesis: 22, 23
- Reactions with no subsystem: 21, 13
- Tyrosine, Tryptophan, and Phenylalanine Metabolism: 21, 25
- Murein Recycling: 18, 14
- Methionine Metabolism: 17, 12
- Transport, Outer Membrane: 16, 2
- Valine, leucine, and isoleucine metabolism: 15, 13
- Cysteine Metabolism: 13, 13
- Amino acids and related molecules: 13, 11
- Pentose phosphate pathway: 13, 15
- Nucleotides and nucleic acids: 12, 6
- Carbohydrates and related molecules: 12, 12
- Threonine and Lysine Metabolism: 12, 15
- Amino Acid Metabolism: 10, 7
- Pyruvate metabolism: 10, 7
- Citric Acid Cycle: 10, 13
- Histidine metabolism: 8, 12
- Folate Metabolism: 8, 6
- Glycine and Serine Metabolism: 7, 8
- 4 hydroxyphenylacetate catabolism: 6, 2
- Alanine and Aspartate Metabolism: 6, 9
- Oxidative Phosphorylation: 6, 15
- Fatty Acid Metabolism: 6, 0
- Xylan Metabolism: 6, 4
- Murein Biosynthesis: 6, 4
- Aromatic Compounds Degradation, B Ketoadipate pathway: 5, 3
- Vitamins and Cofactor Biosynthesis: 5, 6
- Glucan Metabolism: 5, 4
- Anaplerotic Reactions: 5, 5
- PHAs Metabolism: 4, 0
- Methylglyoxal Metabolism: 4, 8
- Pyrimidine metabolism: 4, 3
- Galactose metabolism: 4, 3
- NAD Metabolism: 4, 3
- Lipids: 3, 3
- Fatty Acid Degradation: 3, 2
- Butanoate metabolism: 3, 2
- Nucleotide Metabolism: 3, 3
- Nitrogen metabolism: 3, 2
- Sulfur metabolism: 3, 1
- Starch and sucrose metabolism: 3, 4
- Aromatic Compounds Degradation, Toluene Pathway: 3, 1
- Membrane bioenergetics: 3, 8
- Pyrimidine catabolism: 3, 3
- Fatty acid activation: 3, 1
- Membrane Metabolism: 3, 1
- Fructose and mannose metabolism: 3, 3
- Central Metabolism: 3, 3
- Glutamate metabolism: 3, 5
- Glyoxylate and dicarboxylate metabolism: 3, 2
- Glyoxylate Metabolism: 3, 2
- Fatty acid synthesis: 3, 2
- Mannan Metabolism: 3, 1
- Valine, leucine and isoleucine degradation: 3, 4
- Glycolysis: 2, 2
- Tyrosine metabolism: 2, 1
- Nucleotides: 2, 2
- Glycerolipid metabolism: 2, 2
- Respiratory chain: 2, 0
- Alternate Carbon and Nitrogen source, Amines and Polyamines Metabolism: 2, 1
- Aromatic Compound degradation: 2, 0
- Cellulose Metabolism: 2, 2
- Other Amino Acid Metabolism: 2, 2
- Folate biosynthesis: 2, 2
- Riboflavin metabolism: 2, 3
- Energy Metabolism: 2, 0
- Laminarine Metabolism: 2, 3
- Biomass and maintenance functions: 2, 3
- TCA cycle: 2, 3
- Gluconeogenesis: 2, 0
- Pentose and glucuronate interconversions: 2, 0
- Aminosugars metabolism: 1, 0
- Carbohydrate Metabolism: 1, 0
- Vitamins & Cofactor Biosynthesis: 1, 1
- Purine metabolism (De novo): 1, 2
- Stickland Reaction: 1, 0
- 1 2 Propanediol Catabolism: 1, 0
- ATP-driven transport: 1, 3
- ROS Detoxification: 1, 0
- UTP/CTP de novo Synthesis: 1, 1
- Glycine, serine and threonine metabolism: 1, 2
- One carbon pool by folate: 1, 1
- Putative Transporters: 1, 0
- Glutathione metabolism: 1, 1
- ICIT transport: 1, 0
- Fatty acid elongation: 1, 2
- Channel-type facilitator: 1, 6
- Wood Ljungadhl Pathway: 1, 0
- Nicotinate and nicotinamide metabolism: 1, 1
- Purine metabolism: 1, 1
- Nitrite metabolism: 1, 1
- Photorespiration/Glyoxylate Degredation: 1, 1
- Aromatic Acid Breakdown: 1, 1
- Respiration: 1, 1
- Starch metabolism: 1, 1
- Raffinose Metabolism: 1, 2
- Alternate Carbon source: 1, 1
- Secondary transporters: 1, 0
- Glycogen and sucrose metabolism: 1, 1
- Oxidoreduction of electron transfer metabolites: 1, 1
- Phosphate and sulfur: 1, 1
- Lipopolysaccharide biosynthesis: 1, 1
- Cofactor and Prosthetic Group Metabolism: 1, 6
- Thiamine metabolism: 1, 1
- Tryptophan metabolism: 1, 4
- Aminosugar metabolism: 1, 2

Biomass reaction Biomass reaction: 0.000215957 10-Formyltetrahydrofolate + 0.497466 L-Alanine + 0.000215957 S-Adenosyl-L-methionine + 0.286451 L-Arginine + 0.233442 L-Asparagine + 0.233442 L-Aspartate + 52.4155 ATP + 0.00504062 Calcium + 0.00504062 Chloride + 0.000557809 Coenzyme A + 9.68419e-05 Co2+ + 0.129292 CTP + 0.000686609 Cu2+ + 0.0886878 L-Cysteine + 0.0253397 DATP + 0.0261638 DCTP + 0.0261638 DGTP + 0.0253397 DTTP + 0.000215957 Flavin adenine dinucleotide oxidized + 0.00650293 Fe2+ + 0.00756142 Fe3+ + 0.254849 L-Glutamine + 0.254849 L-Glutamate + 0.59329 Glycine + 0.208303 GTP + 47.0666 H2O + 0.0917461 L-Histidine + 0.281354 L-Isoleucine + 0.189029 Potassium + 0.436303 L-Leucine + 0.332324 L-Lysine + 0.148832 L-Methionine + 0.00840103 Magnesium + 0.000215957 5,10-Methylenetetrahydrofolate + 0.000669178 Mn2+ + 9.68419e-05 Menaquinol 8 + 0.00177318 Nicotinamide adenine dinucleotide + 0.000432883 Nicotinamide adenine dinucleotide phosphate + 0.179414 L-Phenylalanine + 0.214074 L-Proline + 0.000215957 Pyridoxal 5'-phosphate + 0.000215957 Riboflavin + 0.208977 L-Serine + 0.004201 Sulfate + 0.000215957 5,6,7,8-Tetrahydrofolate + 0.000215957 Thiamine diphosphate + 0.245675 L-Threonine + 0.0550478 L-Tryptophan + 0.133541 L-Tyrosine + 0.0968419 Undecaprenyl-diphospho-N-acetylmuramoyl-(N-acetylglucosamine)-L-ala-D-glu-meso-2,6-diaminopimeloyl-D-ala-D-ala + 0.139553 UTP + 0.409798 L-Valine + 0.000330231 Zinc => 52.2462 ADP + 52.2462 H+ + 52.242 Phosphate + 0.749462 Diphosphate